Phosphatidylinositol phosphate biosynthesis in Mycolicibacterium holsaticum

Class: Phospholipid metabolism. Proteins placed by automatic annotation (unreviewed entries).

Member. Genes: BHQ17_15975 (A0A1E3RSC6)
  a CDP-1,2-diacyl-sn-glycerol + 1D-myo-inositol 3-phosphate = a 1,2-diacyl-sn-glycero-3-phospho-(1D-myo-inositol-3-phosphate) + CMP + H(+) [RHEA:60504]
  1,2-di-(9Z-octadecenoyl)-sn-glycero-3-cytidine-5'-diphosphate + 1D-myo-inositol 3-phosphate = 1,2-di-(9Z-octadecenoyl)-sn-glycero-3-phospho-(1D-myo-inositol-3-phosphate) + CMP + H(+) [RHEA:61216]
